Organism: Citreimonas salinaria. Proteins placed by automatic annotation (unreviewed entries).

Sub-pathway: L-glutamate from L-proline
Step 2 of 2: L-glutamate gamma-semialdehyde dehydrogenase (EC 1.2.1.88); proline dehydrogenase (EC 1.5.5.2). Genes: SAMN05444340_1144 (A0A1H3LRJ3)
  L-glutamate 5-semialdehyde + NAD(+) + H2O = L-glutamate + NADH + 2 H(+) [RHEA:30235]
  L-proline + a quinone = (S)-1-pyrroline-5-carboxylate + a quinol + H(+) [RHEA:23784]

Pathway: L-proline degradation into L-glutamate (amino-acid degradation) in Citreimonas salinaria.
